L-methionine biosynthesis via salvage pathway in Hominimerdicola alba SY3

Class: Amino-acid biosynthesis. Proteins placed by automatic annotation (unreviewed entries).

Other members. Genes: RASY3_13425 (A0A011UAD4)
